Lipoprotein biosynthesis (N-acyl transfer) in Rubricoccus marinus

Class: Protein modification. Proteins placed by automatic annotation (unreviewed entries).

Member: apolipoprotein N-acyltransferase (EC 2.3.1.269). Genes: lnt (BSZ36_09525, A0A259TZL3)
  N-terminal S-1,2-diacyl-sn-glyceryl-L-cysteinyl-[lipoprotein] + a glycerophospholipid = N-acyl-S-1,2-diacyl-sn-glyceryl-L-cysteinyl-[lipoprotein] + a 2-acyl-sn-glycero-3-phospholipid + H(+) [RHEA:48228]
